Pyrimidine Deoxyribonucleosides Degradation (SMP0503632)

Organism: Roseburia inulinivorans DSM 16841
Category: Metabolite Pathway / Metabolic
Propagated by homology from SMP0002075

Reactions among these elements
1. Deoxycytidine + Water + Hydrogen Ion => Ammonium + Deoxyuridine; catalyst: cytidine deaminase

Proteins
Transporter; Threonine synthase; Cytidine deaminase

Genes in the diagram
ROSEINA2194_03559, ROSEINA2194_04160, thrC, cdd

Compounds and other labels in the diagram
Ammonium; Deoxycytidine; Deoxyribose 1-phosphate; Deoxyuridine; Hydrogen Ion; Phosphate; Protein; Thymidine; Thymine; Uracil; Water

Summary
The degradation of deoxycytidine starts with deoxycytidine being introduced into the cytosol through either a nupG or nupC symporter. Once inside, it can can be degrade through water,a hydrogen ion and a deoxycytidien deaminsa resultin in the release of a ammonium and a a deoxyuridine. The deoxyuridine is then degraded through a uracil phosphorylase resulting in the release of a deoxyribose 1-phosphate and a uracil. The degradation of thymidine starts with thymidine being introduced into the cytosol through either a nupG or nupC symporter. Thymidine is then degrades through a phosphorylase resulting in the release of a thymine and a deoxyribose 1-phosphate.